glycerol-3-phosphate shuttle

Organism: Panicum hallii
Source: PhalliiCyc enzyme list, placed on PMN pathways by enzyme name (computationally predicted pathway/genome database)

Steps:
1. glycerone phosphate + NADH + H+ => sn-glycerol 3-phosphate + NAD+ (EC 1.1.1.8; 1.1.1.8-RXN)
   enzyme: glycerol 3-phosphate dehydrogenase, encoded by Pahal.5G003400, Pahal.5G024500, Pahal.5G032366, Pahal.3G229500, Pahal.2G086500, Pahal.5G122900
   enzyme: Glycerol-3-phosphate dehydrogenase, encoded by Pahal.7G047800
   follows step 2
2. an electron-transfer quinone + sn-glycerol 3-phosphate [in] => an electron-transfer quinol + glycerone phosphate [in] (EC 1.1.5.3; RXN-15745; location: inner membrane (sensu Gram-negative Bacteria))
   no enzyme is linked to this step in the database

Genes (7): Pahal.5G003400, Pahal.5G024500, Pahal.5G032366, Pahal.3G229500, Pahal.2G086500, Pahal.5G122900, Pahal.7G047800

Identifier: PWY-6118
Synonyms: G3P shuttle; glycerol-3-P shuttle
Pathway class: Other
Linked pathways: glycerone phosphate -> glycolysis I (from glucose 6-phosphate)
Evidence in the reference record: computational, experimental
References: PMID 2719977

Summary (from the reference record of this pathway):
The rates of oxidation and reduction of NAD and NADH must be balanced for the continuation of both catabolism and anabolism. NADH, produced in the cytosol during glycolysis, need to be oxidized to NAD+. The net NADH oxidation process in the cell occurs primarily via mitochondrial respiration. However, NADH cannot traverse the inner mitochondrial membrane [PMID 16661409]. Therefore, cytosolic reducing equivalents must be transferred to the mitochondria through metabolite shuttles that operate between the two compartments. One such shuttle is the glycerol-3-phosphate shuttle (G3P shuttle). This shuttle involves the combined actions of a cytoplasmic glycerol-3-phosphate dehydrogenase (NAD+) (EC 1.1.1.8) and a FAD-dependent mitochondrial glycerol-3-phosphate dehydrogenase (EC 1.1.5.3). The cytosolic enzyme consumes NADH during the conversion of dihydroxyacetone phosphate to sn-glycerol-3-phosphate, which can pass through the permeable mitochondrial outer membrane. sn-glycerol-3-phosphate is then reoxidized to dihydroxyacetone phosphate at the outer surface of the inner mitochondrial membrane by the mitochondrial FAD-dependent enzyme, which donates the electrons to the mitochondrial quinone pool. The dihydroxyacetone phosphate is subsequently channeled back to the cytosol. The shuttle operates in yeast, animals and plants [PMID 16415206].
